Terpenoid backbone biosynthesis in Paraburkholderia fungorum
Subsystem of Paraburkholderia_fungorum_MAG_01__testmultiplegenomes_RAST_fbamodel_SEED_model (TheMEMOLab/SalmonMicrobialGenomeAtlas_SMGA), a genome-scale metabolic model of Paraburkholderia fungorum. It holds 12 reactions and 4 genes.
The model file names no subsystems; reactions are grouped by the subsystem or pathway that their identifiers have in BiGG, VMH, KEGG or MetaCyc, so a group may be only a fragment of its pathway.

- ATP + 4--cytidine5-diphospho-2-C-methyl-D-erythritol => ADP + H+ + 2-phospho-4--cytidine5-diphospho-2-C-methyl-D-erythritol in the cytosol_0. ATP 4 Cytidine 5 diphospho 2 C methyl D erythritol 2 phosphotransferase (EC 2.7.1.148), encoded by Paraburkholderia_fungorum_MAG_01__testmultiplegenomes.RAST.CDS.2327.
- NADH + H+ + 1-Hydroxy-2-methyl-2-butenyl 4-diphosphate => H2O + NAD + DMAPP in the cytosol_0. 1-hydroxy-2-methyl-2-(E)-butenyl 4-diphosphate reductase (dmpp) (EC 1.17.1.2), encoded by Paraburkholderia_fungorum_MAG_01__testmultiplegenomes.RAST.CDS.1246 or Paraburkholderia_fungorum_MAG_01__testmultiplegenomes.RAST.CDS.666.
- Isopentenyldiphosphate + DMAPP => PPi + H+ + Geranyldiphosphate in the cytosol_0. Dimethylallyl-diphosphate:isopentenyl-diphosphate (EC 2.5.1.1), encoded by unknown gene.
- Isopentenyldiphosphate + Geranyldiphosphate => PPi + H+ + Farnesyldiphosphate in the cytosol_0. Geranyl-diphosphate:isopentenyl-diphosphate geranyltrans-transferase (EC 2.5.1.10), encoded by Paraburkholderia_fungorum_MAG_01__testmultiplegenomes.RAST.CDS.1878.
- 4 Isopentenyldiphosphate + Farnesyldiphosphate => 4 H+ + all-trans-Heptaprenyl diphosphate + 4 PPi in the cytosol_0. (2E,6E)-farnesyl-diphosphate:isopentenyl-diphosphate farnesyltranstransferase (adding 4 isopentenyl units) (EC 2.5.1.30), encoded by unknown gene.
- 8 Isopentenyldiphosphate + Farnesyldiphosphate => 8 PPi + Bactoprenyl diphosphate + 8 H+ in the cytosol_0. Undecaprenyl diphosphate synthase (EC 2.5.1.31), encoded by unknown gene.
- NADPH + H+ + 1-Hydroxy-2-methyl-2-butenyl 4-diphosphate => H2O + NADP + Isopentenyldiphosphate in the cytosol_0. isopentenyl-diphosphate:NAD(P)+ oxidoreductase (EC 1.17.1.2), encoded by Paraburkholderia_fungorum_MAG_01__testmultiplegenomes.RAST.CDS.1246 or Paraburkholderia_fungorum_MAG_01__testmultiplegenomes.RAST.CDS.666.
- Isopentenyldiphosphate => DMAPP in the cytosol_0. Isopentenyl-diphosphate delta3-delta2-isomerase (EC 5.3.3.2), encoded by unknown gene.
- 2 NADPH + 2 H+ + HMG-CoA => CoA + 2 NADP + Mevalonic acid in the cytosol_0. Mevalonate NADP plus oxidoreductase CoA acylating (EC 1.1.1.34), encoded by unknown gene.
- Mevalonic acid + ATP => 5-phosphomevalonate + ADP + H+ in the cytosol_0. ATP:(R)-mevalonate 5-phosphotransferase (EC 2.7.1.36), encoded by unknown gene.
- ATP + 5-phosphomevalonate + H+ => 5-diphosphomevalonate + ADP in the cytosol_0. ATP:(R)-5-phosphomevalonate phosphotransferase (EC 2.7.4.2), encoded by unknown gene.
- ATP + 5-diphosphomevalonate => Isopentenyldiphosphate + Phosphate + ADP + CO2 in the cytosol_0. ATP R 5 diphosphomevalonate carboxy lyase adding ATP isopentenyl diphosphate forming (EC 4.1.1.33), encoded by unknown gene.